# Fructose and mannose metabolism - Geobacillus genomosp. 3
KEGG pathway gjf00051
Organism: Geobacillus genomosp. 3 (Prokaryotes > Bacteria > Bacilli > Geobacillus)
The steps and any description are KEGG's general ones. This genome's genes are matched to them by orthology.
Class: Metabolism > Carbohydrate metabolism

GDP-Man biosynthesis, Fru-6P => GDP-Man (module M01000, complete in this genome):
1. D-Fructose 6-phosphate <=> D-Mannose 6-phosphate. D-Mannose 6-phosphate <=> D-Fructose 6-phosphate (R00772, EC 5.3.1.8). Catalysed by mannose-6-phosphate isomerase: M493_18195.
2. D-Mannose 6-phosphate <=> D-Mannose 1-phosphate (R01818, EC 5.4.2.8). Catalysed by phosphomannomutase / phosphoglucomutase: M493_02120.
3. D-Mannose 1-phosphate => GDP-mannose. GTP + D-Mannose 1-phosphate <=> Diphosphate + GDP-mannose (R00885, EC 2.7.7.13). Catalysed by mannose-1-phosphate guanylyltransferase: M493_02105.

Further reactions:
D-Fructose => D-Fructose 6-phosphate. ATP + D-Fructose <=> ADP + D-Fructose 6-phosphate (R00760, EC 2.7.1.4). Catalysed by fructokinase: M493_16605.
D-Fructose 6-phosphate => D-Fructose 1,6-bisphosphate. ATP + D-Fructose 6-phosphate <=> ADP + D-Fructose 1,6-bisphosphate (R00756, EC 2.7.1.11). Catalysed by 6-phosphofructokinase 1: M493_14210, M493_17155.
D-Fructose 1,6-bisphosphate => D-Fructose 6-phosphate. D-Fructose 1,6-bisphosphate + H2O <=> D-Fructose 6-phosphate + Orthophosphate (R00762, EC 3.1.3.11). Catalysed by fructose-1,6-bisphosphatase II: glpX (M493_17700).
D-Fructose 1,6-bisphosphate <=> D-Glyceraldehyde 3-phosphate. D-Fructose 1,6-bisphosphate <=> Glycerone phosphate + D-Glyceraldehyde 3-phosphate (R01068, EC 4.1.2.13). Catalysed by fructose-bisphosphate aldolase, class II: M493_17715.
D-Glyceraldehyde 3-phosphate <=> Glycerone phosphate (R01015, EC 5.3.1.1). Catalysed by triosephosphate isomerase (TIM): tpiA (M493_15920).
D-Fructose 1-phosphate <=> Glycerone phosphate + D-Glyceraldehyde (R02568, EC 4.1.2.13). Catalysed by fructose-bisphosphate aldolase, class II: M493_17715.
D-Fructose 1-phosphate => D-Fructose 1,6-bisphosphate. ATP + D-Fructose 1-phosphate <=> ADP + D-Fructose 1,6-bisphosphate (R13203, EC 2.7.1.56). Catalysed by 1-phosphofructokinase: M493_09505.
D-Fructose => D-Fructose 1-phosphate. Protein N(pi)-phospho-L-histidine + D-Fructose <=> Protein histidine + D-Fructose 1-phosphate (R03232, EC 2.7.1.202). Catalysed by fructose PTS system EIIBC or EIIC component: M493_09500.
D-Sorbitol <=> D-Fructose. D-Sorbitol + NAD+ <=> D-Fructose + NADH + H+ (R00875, EC 1.1.1.14). Catalysed by L-iditol 2-dehydrogenase: M493_10525.
alpha-D-Glucose <=> D-Fructose (R00878, EC 5.3.1.5). Catalysed by xylose isomerase: M493_09675.
D-Allose 6-phosphate <=> D-Allulose 6-phosphate (R09030, EC 5.3.1.6). Catalysed by ribose 5-phosphate isomerase B: M493_17625.
D-Mannitol 1-phosphate <=> D-Fructose 6-phosphate. D-Mannitol 1-phosphate + NAD+ <=> D-Fructose 6-phosphate + NADH + H+ (R00758, EC 1.1.1.17). Catalysed by mannitol-1-phosphate 5-dehydrogenase: M493_10035.
Mannitol => D-Mannitol 1-phosphate. Protein N(pi)-phospho-L-histidine + Mannitol <=> Protein histidine + D-Mannitol 1-phosphate (R02704, EC 2.7.1.197). Catalysed by mannitol PTS system EIIA component: M493_10040; mannitol PTS system EIICBA or EIICB component: M493_10055.

Modules complete in this genome:
GDP-Man biosynthesis, Fru-6P => GDP-Man (M01000)
